A KEGG organism pathway
Organism: Flavobacterium sediminis (Prokaryotes > Bacteria > Bacteroidota > Flavobacterium)
Derived from the reference map by orthology, which does not show that the pathway is active here.
Only part of this genome's gene assignments is listed here.

Reaction sequence 1
(1) D-Glucose 1-phosphate => dTDP-glucose. dTTP + D-Glucose 1-phosphate <=> Diphosphate + dTDP-glucose (R02328, EC 2.7.7.24). Catalysed by glucose-1-phosphate thymidylyltransferase: rfbA (DI487_07135), DI487_07845.
(2) dTDP-glucose => dTDP-4-oxo-6-deoxy-D-glucose. dTDP-glucose <=> dTDP-4-oxo-6-deoxy-D-glucose + H2O (R06513, EC 4.2.1.46). Catalysed by dTDP-glucose 4,6-dehydratase: rfbB (DI487_07130).
(3) dTDP-4-oxo-6-deoxy-D-glucose <=> dTDP-4-dehydro-beta-L-rhamnose (R06514, EC 5.1.3.13). Catalysed by dTDP-4-dehydrorhamnose 3,5-epimerase: rfbC (DI487_07140).
(4) dTDP-4-dehydro-beta-L-rhamnose => dTDP-L-rhamnose. dTDP-L-rhamnose + NADP+ <=> dTDP-4-dehydro-beta-L-rhamnose + NADPH + H+ (R02777, EC 1.1.1.133). Catalysed by dTDP-4-dehydrorhamnose reductase: rfbD (DI487_07145).

Further reactions
D-Glucose 1-phosphate <=> D-Glucose 6-phosphate (R08639, EC 5.4.2.2). Catalysed by phosphoglucomutase: DI487_02555.

This pathway is Streptomycin biosynthesis - Flavobacterium sediminis.
KEGG pathway fse00521
Class: Metabolism > Biosynthesis of other secondary metabolites

Streptomycin is an aminocyclitol-aminoglycoside antibiotic produced by Streptomyces griseus. Streptomycin consists of aminocyclitol (streptidine), 6-deoxyhexose (streptose), and N-methyl-L-glucosamine moieties, which are formed by independent biosynthetic pathways. All of the moieties are derived from D-glucose. The streptidine moiety is synthesized via myo-inositol, which is then oxidized at C-1 and transaminated to give scyllo-inosamine. After phosphorylation, the compound is transamidinated by arginine. The same procedure is repeated at the C-3 position. The streptose moiety is made from D-glucose via a dTDP-glucose pathway. The exact biosynthetic route for the N-methyl-L-glucosamine moiety is unknown, though the biosynthetic gene cluster have been proposed.

Modules complete in this genome
dTDP-L-Rha biosynthesis, Glc-1P => dTDP-L-Rha (M00793)
